Purine biosynthesis in Sulfurifustis variabilis skN76

Genome GCF_002355415.1 (Gammaproteobacteria); 15 of 20 orthologous groups present.

- PurF, Glutamine phosphoribosylpyrophosphate amidotransferase (COG0034; EC 2.4.2.14): SVA_RS03560 (WP_096458913.1, 507 aa)
- PurD, Phosphoribosylamine-glycine ligase (COG0151; EC 6.3.4.13): SVA_RS18845 (WP_231971815.1, 430 aa)
- PurN, Folate-dependent phosphoribosylglycinamide formyltransferase (COG0299; EC 2.1.2.2): SVA_RS12310 (WP_096461505.1, 221 aa)
- PurT, Formate-dependent phosphoribosylglycinamide formyltransferase (COG0027; EC 2.1.2.-): SVA_RS10300 (WP_096461138.1, 400 aa)
- PurL1, Phosphoribosylformylglycinamidine (FGAM) synthase, synthetase domain (COG0046; EC 6.3.5.3): SVA_RS14490 (WP_096461895.1, 1326 aa)
- PurL2, Phosphoribosylformylglycinamidine (FGAM) synthase, glutamine amidotransferase domain (COG0047; EC 6.3.5.3): SVA_RS14490 (WP_096461895.1, 1326 aa)
- PurM, Phosphoribosylaminoimidazole (AIR) synthetase (COG0150; EC 6.3.3.1): SVA_RS12305 (WP_096461504.1, 347 aa)
- PurE, Phosphoribosylcarboxyaminoimidazole (NCAIR) mutase (COG0041; EC 5.4.99.18): SVA_RS18850 (WP_096462679.1, 168 aa)
- PurC, Phosphoribosylaminoimidazole-succinocarboxamide (SAICAR) synthase (COG0152; EC 6.3.2.6): SVA_RS16915 (WP_096462326.1, 294 aa)
- PurB, Adenylosuccinate lyase (COG0015; EC 4.3.2.2): SVA_RS11105 (WP_096461286.1, 466 aa)
- PurH, Phosphoribosylaminoimidazolecarboxamide formyltransferase (AICAR transformylase) (COG0138; EC 2.1.2.3): SVA_RS18835 (WP_096462678.1, 523 aa)
- PurA, Adenylosuccinate synthase (COG0104; EC 6.3.4.4): SVA_RS09400 (WP_096460980.1, 430 aa)
- GuaB, IMP dehydrogenase/GMP reductase (COG0516; EC 1.1.1.205): SVA_RS07780 (WP_096460697.1, 485 aa)
- GuaA1, GMP synthase, glutamine amidotransferase domain (COG0518; EC 6.3.5.2): SVA_RS07785 (WP_096460698.1, 524 aa), SVA_RS12200 (WP_096461483.1, 232 aa)
- GuaA2, GMP synthase, PP-ATPase domain/subunit (COG0519; EC 6.3.5.2): SVA_RS07785 (WP_096460698.1, 524 aa)
Not found in this genome: PurU (COG0788), PurS (COG1828), PurK (COG0026), PurP (COG1759), PurO (COG3363)
